A KEGG organism pathway
Organism: Streptomyces venezuelae (Prokaryotes > Bacteria > Actinomycetota > Streptomyces)
Projected from a reference pathway through KEGG orthologs, so not all of it need apply to this organism.

[Reactions]
L-Tryptophan => L-Formylkynurenine. L-Tryptophan + Oxygen <=> L-Formylkynurenine (R00678, EC 1.13.11.11). Catalysed by tryptophan 2,3-dioxygenase: SVEN_3406.
3-Hydroxy-L-kynurenine => 3-Hydroxyanthranilate. 3-Hydroxy-L-kynurenine + H2O <=> 3-Hydroxyanthranilate + L-Alanine (R02668, EC 3.7.1.3). Catalysed by kynureninase: SVEN_3405.
3-Hydroxyanthranilate => Cinnavalininate. 2 3-Hydroxyanthranilate + 4 Oxygen <=> Cinnavalininate + 2 Superoxide + 2 Hydrogen peroxide + 2 H+ (R02670, EC 1.11.1.21, 1.11.1.6). Catalysed by catalase: SVEN_0140, SVEN_4860, SVEN_6086, SVEN_7254; catalase-peroxidase: SVEN_0529, SVEN_7337.
Indole-3-acetaldehyde => Indole-3-acetate. Indole-3-acetaldehyde + NAD+ + H2O <=> Indole-3-acetate + NADH + H+ (R02678, EC 1.2.1.3). Catalysed by aldehyde dehydrogenase (NAD+): SVEN_1322, SVEN_2038, SVEN_3272, SVEN_4580.
(Indol-3-yl)acetamide => Indole-3-acetate. (Indol-3-yl)acetamide + H2O <=> Indole-3-acetate + Ammonia (R03096, EC 3.5.1.4). Catalysed by amidase: SVEN_0163, SVEN_0480.
L-Formylkynurenine => Formylanthranilate. L-Formylkynurenine + H2O <=> Formylanthranilate + L-Alanine (R03936, EC 3.7.1.3). Catalysed by kynureninase: SVEN_3405.
L-Kynurenine => Anthranilate. L-Kynurenine + H2O <=> Anthranilate + L-Alanine (R00987, EC 3.7.1.3). Catalysed by kynureninase: SVEN_3405.
3-Hydroxykynurenamine => 4,8-Dihydroxyquinoline. 3-Hydroxykynurenamine + Oxygen <=> 4,8-Dihydroxyquinoline + Ammonia + Hydrogen peroxide (R04907, EC 1.4.3.4). Catalysed by monoamine oxidase: SVEN_1413.
2-Oxoadipate => Glutaryl-CoA. 2-Oxoadipate + CoA + NAD+ <=> Glutaryl-CoA + CO2 + NADH + H+ (R01933, EC 1.2.1.-). Catalysed by dihydrolipoyl dehydrogenase: SVEN_1842, SVEN_3731.
Glutaryl-CoA => Crotonoyl-CoA. Glutaryl-CoA + Electron-transferring flavoprotein <=> Crotonoyl-CoA + Reduced electron-transferring flavoprotein + CO2 (R02488, EC 1.3.8.6). Catalysed by glutaryl-CoA dehydrogenase: SVEN_0338.
Crotonoyl-CoA => (S)-3-Hydroxybutanoyl-CoA. (S)-3-Hydroxybutanoyl-CoA <=> Crotonoyl-CoA + H2O (R03026, EC 4.2.1.17). Catalysed by enoyl-CoA hydratase: SVEN_5115, SVEN_5576; 3-hydroxyacyl-CoA dehydrogenase / enoyl-CoA hydratase / 3-hydroxybutyryl-CoA epimerase: SVEN_6413.
(S)-3-Hydroxybutanoyl-CoA => Acetoacetyl-CoA. (S)-3-Hydroxybutanoyl-CoA + NAD+ <=> Acetoacetyl-CoA + NADH + H+ (R01975, EC 1.1.1.35). Catalysed by 3-hydroxyacyl-CoA dehydrogenase / enoyl-CoA hydratase / 3-hydroxybutyryl-CoA epimerase: SVEN_6413.
Acetoacetyl-CoA => Acetyl-CoA. 2 Acetyl-CoA <=> CoA + Acetoacetyl-CoA (R00238, EC 2.3.1.9). Catalysed by acetyl-CoA C-acetyltransferase: SVEN_0276, SVEN_2833, SVEN_5050, SVEN_6412.
5-Hydroxykynurenamine => 4,6-Dihydroxyquinoline. 5-Hydroxykynurenamine + H2O + Oxygen <=> 4,6-Dihydroxyquinoline + Ammonia + Hydrogen peroxide + H2O (R04908, EC 1.4.3.4). Catalysed by monoamine oxidase: SVEN_1413.
Serotonin => 5-Hydroxyindoleacetaldehyde. Serotonin + H2O + Oxygen <=> 5-Hydroxyindoleacetaldehyde + Ammonia + Hydrogen peroxide (R02908, EC 1.4.3.4). Catalysed by monoamine oxidase: SVEN_1413.
5-Hydroxyindoleacetaldehyde => 5-Hydroxyindoleacetate. 5-Hydroxyindoleacetaldehyde + NAD+ + H2O <=> 5-Hydroxyindoleacetate + H+ + NADH (R04903, EC 1.2.1.3). Catalysed by aldehyde dehydrogenase (NAD+): SVEN_1322, SVEN_2038, SVEN_3272, SVEN_4580.
Tryptamine => Indole-3-acetaldehyde. Tryptamine + H2O + Oxygen <=> Indole-3-acetaldehyde + Ammonia + Hydrogen peroxide (R02173, EC 1.4.3.4). Catalysed by monoamine oxidase: SVEN_1413.

This pathway is Tryptophan metabolism - Streptomyces venezuelae.
KEGG pathway sve00380
Class: Metabolism > Amino acid metabolism
